Phosphatidylglycerol biosynthesis in Rhodobacter capsulatus SB 1003

Class: Phospholipid metabolism. Proteins placed by automatic annotation (unreviewed entries).

Sub-pathway: phosphatidylglycerol from CDP-diacylglycerol
Step 2 of 2: phosphatidylglycerophosphatase (EC 3.1.3.27). Genes: pgpA (RCAP_rcc01794, D5AUA0)
  a 1,2-diacyl-sn-glycero-3-phospho-(1'-sn-glycero-3'-phosphate) + H2O = a 1,2-diacyl-sn-glycero-3-phospho-(1'-sn-glycerol) + phosphate [RHEA:33751]
